Organism: Acidithrix ferrooxidans. Proteins placed by automatic annotation (unreviewed entries).

Sub-pathway: iminoaspartate from L-aspartate (oxidase route)
Step 1 of 1: L-aspartate oxidase (EC 1.4.3.16). Genes: nadB (AXFE_16650, A0A0D8HHK6)
  L-aspartate + O2 = iminosuccinate + H2O2 [RHEA:25876]

Sub-pathway: nicotinate D-ribonucleotide from nicotinate
Step 1 of 1: nicotinate phosphoribosyltransferase (EC 6.3.4.21). Genes: pncB1 (AXFE_14020, A0A0D8HIK5)
  5-phospho-alpha-D-ribose 1-diphosphate + nicotinate + ATP + H2O = nicotinate beta-D-ribonucleotide + ADP + phosphate + diphosphate [RHEA:36163]

Sub-pathway: quinolinate from L-kynurenine
Step 2 of 3: kynureninase (EC 3.7.1.3). Genes: kynU (AXFE_08610, A0A0D8HK55)
  3-hydroxy-L-kynurenine + H2O = 3-hydroxyanthranilate + L-alanine + H(+) [RHEA:25143]
  L-kynurenine + H2O = anthranilate + L-alanine + H(+) [RHEA:16813]

Sub-pathway: quinolinate from iminoaspartate
Step 1 of 1: quinolinate synthase (EC 2.5.1.72). Genes: nadA (AXFE_16660, A0A0D8HK53)
  iminosuccinate + dihydroxyacetone phosphate = quinolinate + phosphate + 2 H2O + H(+) [RHEA:25888]

Sub-pathway: nicotinate D-ribonucleotide from quinolinate
Step 1 of 1: nicotinate-nucleotide diphosphorylase (carboxylating) (EC 2.4.2.19). Genes: nadC (AXFE_16670, A0A0D8HI84)
  nicotinate beta-D-ribonucleotide + CO2 + diphosphate = quinolinate + 5-phospho-alpha-D-ribose 1-diphosphate + 2 H(+) [RHEA:12733]

Sub-pathway: deamido-NAD(+) from nicotinate D-ribonucleotide
Step 1 of 1: nicotinate-nucleotide adenylyltransferase (EC 2.7.7.18). Genes: nadD (AXFE_02540, A0A0D8HLZ3)
  nicotinate beta-D-ribonucleotide + ATP + H(+) = deamido-NAD(+) + diphosphate [RHEA:22860]

Sub-pathway: NAD(+) from deamido-NAD(+) (L-Gln route)
Step 1 of 1: NAD(+) synthase (glutamine-hydrolyzing) (EC 6.3.5.1). Genes: nadE1 (AXFE_01960, A0A0D8HM43)
  deamido-NAD(+) + L-glutamine + ATP + H2O = L-glutamate + AMP + diphosphate + NAD(+) + H(+) [RHEA:24384]

Pathway: NAD(+) biosynthesis (cofactor biosynthesis) in Acidithrix ferrooxidans.
